Gluconeogenesis in Pedobacter soli

Class: Carbohydrate biosynthesis. Proteins placed by automatic annotation (unreviewed entries).

Member: glucose-6-phosphate isomerase (EC 5.3.1.9). Genes: pgi (SAMN04488024_102224, A0A1G6M469)
  alpha-D-glucose 6-phosphate = beta-D-fructose 6-phosphate [RHEA:11816]
Member: triose-phosphate isomerase (EC 5.3.1.1). Genes: tpiA (SAMN04488024_101731, A0A1G6KCC2)
  D-glyceraldehyde 3-phosphate = dihydroxyacetone phosphate [RHEA:18585]
Member: phosphoenolpyruvate carboxykinase (ATP) (EC 4.1.1.49). Genes: pckA (SAMN04488024_105175, A0A1G6TZ19)
  oxaloacetate + ATP = phosphoenolpyruvate + ADP + CO2 [RHEA:18617]
